Organism: Saccharum spontaneum
Source: MapMan bin assignment (PLAZA 5.0)

Genes assigned to this bin (8):
Sspon.02G0009430-1A Sspon.02G0009430-2B Sspon.04G0016580-3C Sspon.02G0009430-3C Sspon.08G0013910-3D Sspon.04G0016580-2B Sspon.08G0013910-2B Sspon.08G0013910-1A

MapMan bin: Protein modification > phosphorylation > TKL protein kinase superfamily > receptor-like protein kinase (RLCK-XV)
Identifier: 18.4.1.44
Parent bin: Protein modification > phosphorylation > TKL protein kinase superfamily
